Protein translocation > chloroplast > outer envelope TOC translocation system > receptor GTPase (Toc90/120/132/159)
Aegilops tauschii, MapMan bin assignment (PLAZA 5.0)

Identifier: 23.1.2.2
Parent bin: Protein translocation > chloroplast > outer envelope TOC translocation system

Genes assigned to this bin (4):
AET1Gv20258300, AET1Gv20528800, AET5Gv20295500, AET5Gv21146400
